Urea cycle in Paragonimus westermani

Class: Nitrogen metabolism. Proteins placed by automatic annotation (unreviewed entries).

Sub-pathway: L-ornithine and urea from L-arginine
Step 1 of 1: arginase (EC 3.5.3.1). Genes: DEA37_0003487 (A0A5J4NW24), DEA37_0003486 (A0A5J4NW58)
  L-arginine + H2O = urea + L-ornithine [RHEA:20569]
